A KEGG organism pathway
Organism: Pyricularia pennisetigena (Eukaryotes > Fungi > Ascomycetes > Sordariomycetes)
Genes are placed on KEGG's reference pathway by orthology. The organism may not use every step.

Reaction sequence 1
(1) L-Glutamate => L-Glutamyl 5-phosphate. ATP + L-Glutamate <=> ADP + L-Glutamyl 5-phosphate (R00239, EC 2.7.2.11). Catalysed by glutamate 5-kinase: PpBr36_08688.
(2) L-Glutamyl 5-phosphate => L-Glutamate 5-semialdehyde. L-Glutamate 5-semialdehyde + Orthophosphate + NADP+ <=> L-Glutamyl 5-phosphate + NADPH + H+ (R03313, EC 1.2.1.41). Catalysed by glutamate-5-semialdehyde dehydrogenase: PpBr36_03152.
(3) L-Glutamate 5-semialdehyde <=> (S)-1-Pyrroline-5-carboxylate. L-Glutamate 5-semialdehyde <=> (S)-1-Pyrroline-5-carboxylate + H2O (R03314). Non-enzymatic.
(4) (S)-1-Pyrroline-5-carboxylate <=> L-Proline. L-Proline + NADP+ <=> (S)-1-Pyrroline-5-carboxylate + NADPH + H+ (R01251, EC 1.5.1.2). Catalysed by pyrroline-5-carboxylate reductase: PpBr36_05963.

Reaction sequence 2
(1) L-Arginine => L-Ornithine. L-Arginine + H2O <=> L-Ornithine + Urea (R00551, EC 3.5.3.1). Catalysed by arginase: PpBr36_03953.
(2) L-Ornithine => Putrescine. L-Ornithine <=> Putrescine + CO2 (R00670, EC 4.1.1.17). Catalysed by ornithine decarboxylase: PpBr36_07024.

Reaction sequence 3 (genes listed for only part of it)
(1) L-Ornithine <=> L-Glutamate 5-semialdehyde. L-Ornithine + 2-Oxoglutarate <=> L-Glutamate 5-semialdehyde + L-Glutamate (R00667, EC 2.6.1.13). Catalysed by ornithine--oxo-acid transaminase: PpBr36_05980.
(2) L-Glutamate 5-semialdehyde <=> (S)-1-Pyrroline-5-carboxylate. L-Glutamate 5-semialdehyde <=> (S)-1-Pyrroline-5-carboxylate + H2O (R03314). Non-enzymatic.
(3) (S)-1-Pyrroline-5-carboxylate <=> L-Proline. L-Proline + NAD+ <=> (S)-1-Pyrroline-5-carboxylate + NADH + H+ (R01248, EC 1.5.1.2). Catalysed by pyrroline-5-carboxylate reductase: PpBr36_05963. Alternatively: Reaction R01251 (PpBr36_05963), as in step 4 of reaction sequence 1.
(4) L-Proline => (S)-1-Pyrroline-5-carboxylate. Reaction R01253. No gene is listed for this step.

Reaction sequence 4 (genes listed for only part of it)
(1) L-Arginine => Agmatine. Reaction R00566. No gene is listed for this step.
(2) Agmatine => Putrescine. Reaction R01157. No gene is listed for this step.
(3) New starting compound: S-Adenosyl-L-methionine => S-Adenosylmethioninamine. S-Adenosyl-L-methionine + H+ <=> S-Adenosylmethioninamine + CO2 (R00178, EC 4.1.1.50). Catalysed by S-adenosylmethionine decarboxylase: PpBr36_05497.
(4) S-Adenosylmethioninamine + Putrescine => Spermidine. S-Adenosylmethioninamine + Putrescine <=> 5'-Methylthioadenosine + Spermidine (R01920, EC 2.5.1.16). Catalysed by spermidine synthase: PpBr36_03041.

Further reactions
* N4-Acetylaminobutanal => 4-Acetamidobutanoate. N4-Acetylaminobutanal + NAD+ + H2O <=> 4-Acetamidobutanoate + NADH + H+ (R05050, EC 1.2.1.3). Catalysed by aldehyde dehydrogenase (NAD+): PpBr36_03388, PpBr36_04368, PpBr36_06149, PpBr36_08425.
* L-Glutamate 5-semialdehyde => L-Glutamate. L-Glutamate 5-semialdehyde + NADP+ + H2O <=> L-Glutamate + NADPH + H+ (R13148, EC 1.2.1.88). Catalysed by 1-pyrroline-5-carboxylate dehydrogenase: PpBr36_08959.
* 4-Guanidinobutanamide => 4-Guanidinobutanoate. 4-Guanidinobutanamide + H2O <=> 4-Guanidinobutanoate + Ammonia (R03180, EC 3.5.1.4). Catalysed by amidase: PpBr36_04892, PpBr36_05470, PpBr36_06629, PpBr36_10482.
* 4-Aminobutyraldehyde => 4-Aminobutanoate. 4-Aminobutyraldehyde + NADP+ + H2O <=> 4-Aminobutanoate + NADPH + H+ (R01986, EC 1.2.1.3). Catalysed by aldehyde dehydrogenase (NAD+): PpBr36_03388, PpBr36_04368, PpBr36_06149, PpBr36_08425.
* 4-Aminobutyraldehyde => 4-Aminobutanoate. 4-Aminobutyraldehyde + NAD+ + H2O <=> 4-Aminobutanoate + NADH + H+ (R02549, EC 1.2.1.3). Catalysed by aldehyde dehydrogenase (NAD+): PpBr36_03388, PpBr36_04368, PpBr36_06149, PpBr36_08425.
* L-Glutamate 5-semialdehyde => L-Glutamate. L-Glutamate 5-semialdehyde + NAD+ + H2O <=> L-Glutamate + NADH + H+ (R00245, EC 1.2.1.88). Catalysed by 1-pyrroline-5-carboxylate dehydrogenase: PpBr36_08959.
* (S)-1-Pyrroline-5-carboxylate => L-Glutamate. (S)-1-Pyrroline-5-carboxylate + NAD+ + 2 H2O <=> L-Glutamate + NADH + H+ (R00707, EC 1.2.1.88). Catalysed by 1-pyrroline-5-carboxylate dehydrogenase: PpBr36_08959.
* L-Proline => Hydroxyproline. L-Proline + 2-Oxoglutarate + Oxygen <=> Hydroxyproline + Succinate + CO2 (R01252, EC 1.14.11.2). Catalysed by prolyl 4-hydroxylase: PpBr36_00638, PpBr36_01807, PpBr36_05857.
* L-1-Pyrroline-3-hydroxy-5-carboxylate => Hydroxyproline. Hydroxyproline + NAD+ <=> L-1-Pyrroline-3-hydroxy-5-carboxylate + NADH + H+ (R03291, EC 1.5.1.2). Catalysed by pyrroline-5-carboxylate reductase: PpBr36_05963.
* L-1-Pyrroline-3-hydroxy-5-carboxylate => Hydroxyproline. Hydroxyproline + NADP+ <=> L-1-Pyrroline-3-hydroxy-5-carboxylate + NADPH + H+ (R03293, EC 1.5.1.2). Catalysed by pyrroline-5-carboxylate reductase: PpBr36_05963.
* L-4-Hydroxyglutamate semialdehyde => L-erythro-4-Hydroxyglutamate. L-erythro-4-Hydroxyglutamate + NADH + H+ <=> L-4-Hydroxyglutamate semialdehyde + NAD+ + H2O (R05051, EC 1.2.1.88). Catalysed by 1-pyrroline-5-carboxylate dehydrogenase: PpBr36_08959.
* L-erythro-4-Hydroxyglutamate => (4R)-4-Hydroxy-2-oxoglutarate. L-erythro-4-Hydroxyglutamate + 2-Oxoglutarate <=> (4R)-4-Hydroxy-2-oxoglutarate + L-Glutamate (R05052, EC 2.6.1.1). Catalysed by aspartate aminotransferase, cytoplasmic: PpBr36_03441, PpBr36_04641; aspartate aminotransferase, mitochondrial: PpBr36_06126.
* (4R)-4-Hydroxy-2-oxoglutarate => Glyoxylate + Pyruvate. (4R)-4-Hydroxy-2-oxoglutarate <=> Pyruvate + Glyoxylate (R00471, EC 4.1.3.16). Catalysed by 4-hydroxy-2-oxoglutarate aldolase: PpBr36_03531, PpBr36_03838, PpBr36_03851.
* L-1-Pyrroline-3-hydroxy-5-carboxylate => L-erythro-4-Hydroxyglutamate. L-1-Pyrroline-3-hydroxy-5-carboxylate + NAD+ + 2 H2O <=> L-erythro-4-Hydroxyglutamate + NADH + H+ (R04444, EC 1.2.1.88). Catalysed by 1-pyrroline-5-carboxylate dehydrogenase: PpBr36_08959.
* L-1-Pyrroline-3-hydroxy-5-carboxylate => L-erythro-4-Hydroxyglutamate. L-1-Pyrroline-3-hydroxy-5-carboxylate + NADP+ + 2 H2O <=> L-erythro-4-Hydroxyglutamate + NADPH + H+ (R04445, EC 1.2.1.88). Catalysed by 1-pyrroline-5-carboxylate dehydrogenase: PpBr36_08959.
* D-Proline => 1-Pyrroline-2-carboxylate. D-Proline + Oxygen <=> 1-Pyrroline-2-carboxylate + Hydrogen peroxide (R02894, EC 1.4.3.3). Catalysed by D-amino-acid oxidase: PpBr36_01447.

Other genes on the map
* PpBr36_07803: hypothetical protein [K25365; EC 3.5.3.7, 3.5.3.10]
* PpBr36_08482: hypothetical protein [K25365; EC 3.5.3.7, 3.5.3.10]
* PpBr36_08705: hypothetical protein [K25365; EC 3.5.3.7, 3.5.3.10]

This pathway is Arginine and proline metabolism - Pyricularia pennisetigena.
KEGG pathway ppei00330
Class: Metabolism > Amino acid metabolism

Modules complete in this genome
* Polyamine biosynthesis, arginine => ornithine => putrescine (M00134)
* Proline biosynthesis, glutamate => proline (M00015)
